Organism: Cellulomonas flavigena DSM 20109. Proteins placed by automatic annotation (unreviewed entries).

Sub-pathway: D-glyceraldehyde 3-phosphate and beta-D-fructose 6-phosphate from D-ribose 5-phosphate and D-xylulose 5-phosphate (non-oxidative stage)
Step 2 of 3: transaldolase (EC 2.2.1.2). Genes: tal (Cfla_1935, D5UF20)
  D-sedoheptulose 7-phosphate + D-glyceraldehyde 3-phosphate = D-erythrose 4-phosphate + beta-D-fructose 6-phosphate [RHEA:17053]

Sub-pathway: D-ribulose 5-phosphate from D-glucose 6-phosphate (oxidative stage)
Step 1 of 3: glucose-6-phosphate dehydrogenase (NADP(+)) (EC 1.1.1.49); glucose-6-phosphate dehydrogenase [NAD(P)(+)] (EC 1.1.1.363). Genes: zwf (Cfla_1936, D5UF21), zwf (Cfla_0081, D5UFP2)
  D-glucose 6-phosphate + NADP(+) = 6-phospho-D-glucono-1,5-lactone + NADPH + H(+) [RHEA:15841]
Step 2 of 3: 6-phosphogluconolactonase (EC 3.1.1.31). Genes: Cfla_1938 (D5UF23)
  6-phospho-D-glucono-1,5-lactone + H2O = 6-phospho-D-gluconate + H(+) [RHEA:12556]
Step 3 of 3: phosphogluconate dehydrogenase (NADP(+)-dependent, decarboxylating) (EC 1.1.1.44). Genes: Cfla_1729 (D5UEG6)
  6-phospho-D-gluconate + NADP(+) = D-ribulose 5-phosphate + CO2 + NADPH [RHEA:10116]

Pathway: pentose phosphate pathway (carbohydrate degradation) in Cellulomonas flavigena DSM 20109.
